Organism: Manihot esculenta
Source: MapMan bin assignment (MapMan store resource 540)

Genes assigned to this bin (1):
- LOC110612149 (DNA polymerase eta)

MapMan bin: DNA damage response > DNA repair polymerase activities > DNA polymerase eta (POLH)
Identifier: 14.2.1
Parent bin: DNA damage response > DNA repair polymerase activities
